L-arginine biosynthesis in Salinisphaera hydrothermalis C41B8

Class: Amino-acid biosynthesis. Proteins placed by automatic annotation (unreviewed entries).

Sub-pathway: N(2)-acetyl-L-ornithine from L-glutamate
Step 1 of 4: amino-acid N-acetyltransferase (EC 2.3.1.1). Genes: argA (C41B8_09231, A0A084ILG5)
  L-glutamate + acetyl-CoA = N-acetyl-L-glutamate + CoA + H(+) [RHEA:24292]
Step 1 of 4: amino-acid N-acetyltransferase (EC 2.3.1.1); glutamate N-acetyltransferase (EC 2.3.1.35). Genes: argJ (C41B8_04571, A0A084IP42)
  L-glutamate + acetyl-CoA = N-acetyl-L-glutamate + CoA + H(+) [RHEA:24292]
  N(2)-acetyl-L-ornithine + L-glutamate = N-acetyl-L-glutamate + L-ornithine [RHEA:15349]
Step 2 of 4: acetylglutamate kinase (EC 2.7.2.8). Genes: argB (C41B8_11688, A0A084IK76)
  N-acetyl-L-glutamate + ATP = N-acetyl-L-glutamyl 5-phosphate + ADP [RHEA:14629]
Step 3 of 4: N-acetyl-gamma-glutamyl-phosphate reductase (EC 1.2.1.38). Genes: argC (C41B8_14370, A0A084III5)
  N-acetyl-L-glutamate 5-semialdehyde + phosphate + NADP(+) = N-acetyl-L-glutamyl 5-phosphate + NADPH + H(+) [RHEA:21588]
Step 4 of 4: acetylornithine transaminase (EC 2.6.1.11). Genes: argD (C41B8_09686, A0A084IL78)
  N(2)-acetyl-L-ornithine + 2-oxoglutarate = N-acetyl-L-glutamate 5-semialdehyde + L-glutamate [RHEA:18049]

Sub-pathway: carbamoyl phosphate from bicarbonate
Step 1 of 1: carbamoyl-phosphate synthase (glutamine-hydrolyzing) (EC 6.3.5.5). Genes: carA (C41B8_12235, A0A084IJS7)
  hydrogencarbonate + L-glutamine + 2 ATP + H2O = carbamoyl phosphate + L-glutamate + 2 ADP + phosphate + 2 H(+) [RHEA:18633]
  L-glutamine + H2O = L-glutamate + NH4(+) [RHEA:15889]
Step 1 of 1: carbamoyl-phosphate synthase (glutamine-hydrolyzing) (EC 6.3.5.5); carbamoyl-phosphate synthase (ammonia) (EC 6.3.4.16). Genes: carB (C41B8_12245, A0A084IJS9)
  hydrogencarbonate + L-glutamine + 2 ATP + H2O = carbamoyl phosphate + L-glutamate + 2 ADP + phosphate + 2 H(+) [RHEA:18633]
  hydrogencarbonate + NH4(+) + 2 ATP = carbamoyl phosphate + 2 ADP + phosphate + 2 H(+) [RHEA:18029]

Sub-pathway: L-arginine from L-ornithine and carbamoyl phosphate
Step 2 of 3: argininosuccinate synthase (EC 6.3.4.5). Genes: argG (C41B8_00315, A0A084IR12)
  L-citrulline + L-aspartate + ATP = 2-(N(omega)-L-arginino)succinate + AMP + diphosphate + H(+) [RHEA:10932]
Step 3 of 3: argininosuccinate lyase (EC 4.3.2.1). Genes: argH (C41B8_05967, A0A084IN23), C41B8_03591 (A0A084IPN3)
  2-(N(omega)-L-arginino)succinate = fumarate + L-arginine [RHEA:24020]
